Ubiquinone biosynthesis in Allomuricauda ruestringensis DSM 13258

Genome GCF_000224085.1 (Bacteroidota); 4 of 9 orthologous groups present.

- UbiA, 4-hydroxybenzoate polyprenyltransferase (COG0382; EC 2.5.1.39): MURRU_RS04665 (WP_014032270.1, 301 aa), MURRU_RS12030 (WP_014033743.1, 299 aa)
  an all-trans-polyprenyl diphosphate + 4-hydroxybenzoate = a 4-hydroxy-3-(all-trans-polyprenyl)benzoate + diphosphate
- UbiH, 2-polyprenyl-6-methoxyphenol hydroxylase (COG0654; EC 1.14.13.240): MURRU_RS10315 (WP_014033410.1, 452 aa)
  a 2-(all-trans-polyprenyl)phenol + NADPH + O2 + H(+) = a 3-(all-trans-polyprenyl)benzene-1,2-diol + NADP(+) + H2O
- AarF, Probable protein kinase of UbiI (COG0661): MURRU_RS10850 (WP_014033514.1, 436 aa)
- UbiG, 2-polyprenyl-6-hydroxyphenol methylase (COG2227; EC 2.1.1.222): MURRU_RS01190 (WP_014031579.1, 221 aa), MURRU_RS03070 (WP_014031955.1, 236 aa), MURRU_RS06560 (WP_014032656.1, 276 aa), MURRU_RS16340 (WP_014034598.1, 207 aa)
  a 3-(all-trans-polyprenyl)benzene-1,2-diol + S-adenosyl-L-methionine = a 2-methoxy-6-(all-trans-polyprenyl)phenol + S-adenosyl-L-homocysteine + H(+)
Not found in this genome: UbiC (COG3161), UbiD (COG0043), UbiX (COG0163), COQ7 (COG2941), COQ4 (COG5031)
